EMBL GEMs Thermotalea metallivorans B2 1: Lipids
Organism: Thermotalea metallivorans B2 1
4 reactions and 1 gene.
The model file names no subsystems; reactions are grouped by the subsystem or pathway that their identifiers have in BiGG, VMH, KEGG or MetaCyc, so a group may be only a fragment of its pathway.

- Acetyl-CoA + Decanoyl CoA <-> 3-Oxododecanoyl-CoA + CoA in the cytosol. Acetyl CoA C acyltransferase  decanoyl CoA (EC 2.3.1.16), no gene assigned.
- Acetyl-CoA + Dodecanoyl CoA n C120CoA <-> 3-Oxotetradecanoyl-CoA + CoA in the cytosol. Acetyl CoA C acyltransferase  dodecanoyl CoA, no gene assigned.
- NAD+ + Decanoyl CoA <-> Trans-Dec-2-enoyl-CoA + H+ + NADH in the cytosol. Acyl CoA dehydrogenase  decanoyl CoA (EC 1.1.1, 1.3.99.3), encoded by WP_068556232.1.
- NAD+ + Dodecanoyl CoA n C120CoA <-> H+ + NADH + Trans Dodec 2 enoyl CoA in the cytosol. Acyl CoA dehydrogenase  dodecanoyl CoA, encoded by WP_068556232.1.